28045.6 (emmamglass/ProbioticsAndWomensHealth): Propanoate metabolism
Organism: Mycobacterium celatum
7 reactions and 11 genes.
The model file names no subsystems; reactions are grouped by the subsystem or pathway that their identifiers have in BiGG, VMH, KEGG or MetaCyc, so a group may be only a fragment of its pathway.
The model names genes by KEGG entries, such as cet:B8281_06830. These are probably homologs, not this organism's own genes.

- Methylisocitrate ⇌ Succinate + Pyruvate in the cytosol. (2S,3R)-3-Hydroxybutane-1,2,3-tricarboxylate pyruvate-lyase (EC 4.1.3.30), encoded by cet:B8281_06830 or mkr:MKOR_40640.
- Malonyl-CoA + Pyruvate ⇌ Oxaloacetate + Acetyl-CoA in the cytosol. Malonyl-Coa:Pyruvate Carboxytransferase (EC 2.1.3.1), encoded by bsol:FSW04_00200.
- Propionate + ATP ⇌ Propionyl phosphate + ADP in the cytosol. ATP:propanoate phosphotransferase (EC 2.7.2.1, 2.7.2.15), encoded by mxe:MYXE_44080.
- Phosphate + Propionyl-CoA ⇌ CoA + Propionyl phosphate in the cytosol. PTAALT-RXN (EC 2.3.1.-, 2.3.1.222, 2.3.1.8), encoded by mnv:MNVI_21850.
- ATP + Propionate → Propionyladenylate + PPi in the cytosol. ATP:propanoate adenyltransferase (EC 6.2.1.1, 6.2.1.17), encoded by lok:Loa_02491 or mxe:MYXE_04120 or mxe:MYXE_48250 or mrb:Mrub_1301 or abf:AMK58_23185.
- CoA + Propionyladenylate ⇌ AMP + H+ + Propionyl-CoA in the cytosol. Propionyladenylate:Coa Propionyltransferase (EC 6.2.1.1, 6.2.1.17), encoded by lok:Loa_02491 or mxe:MYXE_04120 or mxe:MYXE_48250 or mrb:Mrub_1301 or abf:AMK58_23185.
- 2-Methylcitrate ⇌ cis-2-Methylaconitate + H2O in the cytosol. 2-Hydroxybutane-1,2,3-tricarboxylate hydro-lyase (EC 4.2.1.79), encoded by mshg:MSG_03882.

Genes: cet:B8281_06830, mkr:MKOR_40640, mxe:MYXE_44080, lok:Loa_02491, mxe:MYXE_04120, mxe:MYXE_48250, mrb:Mrub_1301, abf:AMK58_23185, bsol:FSW04_00200, mshg:MSG_03882, mnv:MNVI_21850